Regulation of seed germination and coleoptile growth under submergence and normal gravity environment

Organism: Ananas comosus
Source: Plant Reactome R-ACO-9826782; GO: gravitropism (GO:0009630)

Inferred computationally, by protein orthology, from the curated rice pathway; names of forms and residue numbers follow that pathway's proteins.

Part of: Gravitropism under normal or artificial gravity environments

Steps (the source gives no order; links and order are inferred where one step's product is used by another):

(1) Expression of EREBP129
Outputs: Homologues of EREBP129
Compartment: nucleoplasm
Where:
  Homologues of EREBP129 = any of EREBP129 (LOC109707105), EREBP129 (Aco006706.1.path1)
Followed by: step 4

(2) Expression of OSH1
Outputs: Aco015873.1.path1
Compartment: nucleoplasm
Followed by: step 8

(3) Expression of OSH15
Outputs: OSH15 (Aco004983.1.path1)
Compartment: nucleoplasm
Followed by: step 4

(4) Expression of OSH71
Outputs: OSH71 (Aco002548.1.path1)
Compartment: nucleoplasm
Activators (+): Homologues of EREBP129 | OSH15 (Aco004983.1.path1) | OSH71 (Aco002548.1.path1)

(5) Expression of OSWRKY24
Outputs: Homologues of OSWRKY24
Compartment: nucleoplasm
Where:
  Homologues of OSWRKY24 = any of Aco011109.1.path1, Aco027950.1.path1
Followed by: step 8

(6) Expression of OSWRKY71
Outputs: LOC109724596
Compartment: nucleoplasm
Followed by: step 8

(7) Expression of OSWRKY70
Outputs: Homologues of OSWRKY70
Compartment: nucleoplasm
Where:
  Homologues of OSWRKY70 = any of Aco011109.1.path1, Aco027950.1.path1
Followed by: step 8

(8) Expression of OSBBX6
Outputs: Aco016257.1.path1
Compartment: nucleoplasm
Activators (+): DREB1G (LOC109715039) | Aco015873.1.path1 | Homologues of OSWRKY24 | Homologues of OSWRKY70 | LOC109724596

(9) Expression of OsHyPRP16
Outputs: Homologues of OsHyPRP16
Compartment: nucleoplasm
Where:
  Homologues of OsHyPRP16 = any of Aco029372.1.path1, Aco007472.1.path1

(10) Expression of DCA1
Outputs: Aco014646.1.path1
Compartment: nucleoplasm

(11) Expression of Os02g0646200
Outputs: Aco016257.1.path1
Compartment: nucleoplasm

(12) Expression of Os05g0589400
Outputs: LOC109716962
Compartment: nucleoplasm

(13) Expression of OSCOL16
Outputs: LOC109711285
Compartment: nucleoplasm

(14) Expression of OSMYB61
Outputs: Homologues of OsMYB61
Compartment: nucleoplasm
Where:
  Homologues of OsMYB61 = any of LOC109708394, Aco006386.1.path1

(15) Expression of HSFB4A
Outputs: HSFB4A (LOC109712057)
Compartment: nucleoplasm

(16) Expression of HOX12
Outputs: HOX12/ OsGT1 (Aco003777.1.path1)
Compartment: nucleoplasm

(17) Expression of OsbHLH96
Outputs: LOC109721204
Compartment: nucleoplasm

(18) Expression of OsYABBY6
Outputs: OsYABBY6 (LOC109708435)
Compartment: nucleoplasm

(19) Expression of OSERF104
Outputs: Aco001318.1.path1
Compartment: nucleoplasm
Activators (+): Aco001318.1.path1

Participating genes (22): Aco001318.1.path1, Aco002548.1.path1, Aco003777.1.path1, Aco004983.1.path1, Aco006386.1.path1, Aco006706.1.path1, Aco007472.1.path1, Aco011109.1.path1, Aco014646.1.path1, Aco015873.1.path1, Aco016257.1.path1, Aco027950.1.path1, Aco029372.1.path1, LOC109707105, LOC109708394, LOC109708435, LOC109711285, LOC109712057, LOC109715039, LOC109716962, LOC109721204, LOC109724596